# Notch signaling pathway - Rattus norvegicus (rat)
KEGG pathway rno04330
Organism: Rattus norvegicus (rat) (Eukaryotes > Animals > Mammals > Rodents)
Genes are placed on KEGG's reference pathway by orthology. The organism may not use every step.
Class: Environmental Information Processing > Signal transduction

The Notch signaling pathway is an evolutionarily conserved, intercellular signaling mechanism essential for proper embryonic development in all metazoan organisms in the Animal kingdom. The Notch proteins (Notch1-Notch4 in vertebrates) are single-pass receptors that are activated by the Delta (or Delta-like) and Jagged/Serrate families of membrane-bound ligands. They are transported to the plasma membrane as cleaved, but otherwise intact polypeptides. Interaction with ligand leads to two additional proteolytic cleavages that liberate the Notch intracellular domain (NICD) from the plasma membrane. The NICD translocates to the nucleus, where it forms a complex with the DNA binding protein CSL, displacing a histone deacetylase (HDAc)-co-repressor (CoR) complex from CSL. Components of an activation complex, such as MAML1 and histone acetyltransferases (HATs), are recruited to the NICD-CSL complex, leading to the transcriptional activation of Notch target genes.

[Interactions and regulation]
* Lfng/Mfng/Rfng activates and inhibits Notch1 group (Notch1, Notch2, Notch4, Notch3).
* Notch1 group activates Dtx4 group (Dtx4, Dtx2, Dtx3l, Dtx3, Dtx1).
* Notch1 group is linked to Rbpjl/Rbpj via Notch intracellular domain.
* Rbpjl/Rbpj induces expression of Hes1/Hes5, Ptcra, Hey2/Hey1/Heyl and Nrarp.
* Rbpjl/Rbpj binds Snw1.
* Dll3/Dll4/Dll1 activates Notch1 group.
* Jag1/Jag2 activates and inhibits Notch1 group.
* Adam17 activates Notch1 group.
* Numbl/Numb inhibits Notch1 group.
* Itch inhibits Notch1 group by ubiquitination.
* The complex of Aph1b/Aph1a/Aph1bl2 + Psen1/Psen2 + Psenen + Ncstn activates Notch1 group.
* The complex of Ep300 group (Ep300, Kat2b, Kat2a, Crebbp) + Maml1/Maml3/Maml2 activates Rbpjl/Rbpj.
* Dvl2/Dvl3/Dvl1 inhibits Notch1 group.
* Spen inhibits Rbpjl/Rbpj.
* Hes1 inhibits Rbpjl/Rbpj.
* The complex of Hdac1/Hdac1l/Hdac2 + Ctbp1/Ctbp2 inhibits Rbpjl/Rbpj.
* The complex of Hdac1/Hdac1l/Hdac2 + Tle7 group (Tle7, Tle4, Tle2, Tle6, Tle1, Tle3) inhibits Rbpjl/Rbpj.
* Nrarp inhibits Rbpjl/Rbpj.
* The complex of Hdac1/Hdac1l/Hdac2 + Cirsr + Ncor2 inhibits Rbpjl/Rbpj.
* Atxn1l/Atxn1 inhibits Rbpjl/Rbpj.

[Genes]
* Dll3 (114125): delta-like protein 3 precursor [K06051]
* Dll4 (311332): delta-like protein 4 precursor [K06051]
* Dll1 (84010): delta-like protein 1 precursor [K06051]
* Jag1 (29146): protein jagged-1 precursor [K06052]
* Jag2 (29147): protein jagged-2 [K21635]
* Mfng (315119): beta-1,3-N-acetylglucosaminyltransferase manic fringe [K05948; EC 2.4.1.222]
* Lfng (170905): beta-1,3-N-acetylglucosaminyltransferase lunatic fringe precursor [K05948; EC 2.4.1.222]
* Rfng (60433): beta-1,3-N-acetylglucosaminyltransferase radical fringe [K05948; EC 2.4.1.222]
* Notch1 (25496): neurogenic locus notch homolog protein 1 precursor [K02599]
* Notch2 (29492): neurogenic locus notch homolog protein 2 precursor [K20994]
* Notch3 (56761): neurogenic locus notch homolog protein 3 precursor [K20995]
* Notch4 (406162): neurogenic locus notch homolog protein 4 precursor [K20996]
* Rbpjl (362268): recombining binding protein suppressor of hairless-like protein [K06053]
* Rbpj (679028): recombining binding protein suppressor of hairless [K06053]
* Rbpjl2 (297767): LOW QUALITY PROTEIN: recombining binding protein suppressor of hairless [K06053]
* Hes1 (29577): transcription factor HES-1 [K06054]
* Hes5 (79225): transcription factor HES-5 [K06055]
* Heyl (313575): hairy/enhancer-of-split related with YRPW motif-like protein [K09091]
* Hey1 (155437): hairy/enhancer-of-split related with YRPW motif protein 1 [K09091]
* Hey2 (155430): hairy/enhancer-of-split related with YRPW motif protein 2 [K09091]
* Ptcra (116462): pre T-cell antigen receptor alpha [K06056]
* Dvl1 (83721): segment polarity protein dishevelled homolog DVL-1 [K02353]
* Dvl3 (303811): segment polarity protein dishevelled homolog DVL-3 [K02353]
* Dvl2 (303251): segment polarity protein dishevelled homolog DVL-2 [K02353]
* Numbl (292732): numb-like protein [K06057]
* Numb (29419): protein numb homolog [K06057]
* Dtx4 (293774): E3 ubiquitin-protein ligase DTX4 precursor [K06058; EC 2.3.2.27]
* Dtx2 (304591): probable E3 ubiquitin-protein ligase DTX2 [K06058; EC 2.3.2.27]
* Dtx1 (687424): E3 ubiquitin-protein ligase DTX1 isoform X2 [K06058; EC 2.3.2.27]
* Dtx3 (500847): probable E3 ubiquitin-protein ligase DTX3 [K06058; EC 2.3.2.27]
* Dtx3l (498089): E3 ubiquitin-protein ligase DTX3L [K06058; EC 2.3.2.27]
* Adam17 (57027): disintegrin and metalloproteinase domain-containing protein 17 precursor [K06059; EC 3.4.24.86]
* Psen1 (29192): presenilin-1 [K04505; EC 3.4.23.-]
* Psen2 (81751): presenilin-2 [K04522; EC 3.4.23.-]
* Psenen (292788): gamma-secretase subunit PEN-2 [K06170]
* Ncstn (289231): nicastrin precursor [K06171]
* Aph1a (365872): gamma-secretase subunit APH-1A [K06172]
* Aph1b (300802): gamma-secretase subunit APH-1B [K06172]
* Aph1bl2 (691658): gamma-secretase subunit APH-1B isoform X4 [K06172]
* Maml1 (303101): mastermind-like protein 1 [K06061]
* Maml2 (689844): mastermind-like protein 2 isoform X1 [K06061]
* Maml3 (310405): mastermind-like protein 3 [K06061]
* Crebbp (54244): histone lysine acetyltransferase CREBBP [K04498; EC 2.3.1.48]
* Ep300 (170915): LOW QUALITY PROTEIN: histone acetyltransferase p300 [K04498; EC 2.3.1.48]
* Kat2a (303539): histone acetyltransferase KAT2A [K06062; EC 2.3.1.48]
* Kat2b (301164): histone acetyltransferase KAT2B isoform X1 [K06062; EC 2.3.1.48]
* Snw1 (500695): SNW domain-containing protein 1 [K06063]
* Ctbp1 (29382): C-terminal-binding protein 1 [K04496; EC 1.1.1.428]
* Ctbp2 (81717): C-terminal-binding protein 2 [K04496; EC 1.1.1.428]
* Tle7 (100910419): transducin-like enhancer protein 7 isoform X2 [K04497]
* Tle4 (25565): transducin-like enhancer protein 4 [K04497]
* Tle2 (299636): transducin-like enhancer protein 2 [K04497]
* Tle6 (299637): transducin-like enhancer protein 6 isoform X1 [K04497]
* Tle1 (362533): transducin-like enhancer protein 1 [K04497]
* Tle3 (84424): transducin-like enhancer protein 3 [K04497]
* Ncor2 (360801): nuclear receptor corepressor 2 [K06065]
* Cirsr (362149): corepressor interacting with RBPJ 1 [K06066]
* Hdac1 (297893): histone deacetylase 1 [K06067; EC 3.5.1.98]
* Hdac1l (84576): histone deacetylase 1-like [K06067; EC 3.5.1.98]
* Hdac2 (84577): histone deacetylase 2 [K06067; EC 3.5.1.98]
* Atxn1l (103694328): ataxin-1-like [K23616]
* Atxn1 (25049): ataxin-1 [K23616]

[Compounds on the reference map, across all species]
Notch intracellular domain

[Related pathways]
* MAPK signaling pathway

[References]
* Hansson EM et al. Notch signaling in development and disease. Semin Cancer Biol 14:320-8 (2004) doi:10.1016/j.semcancer.2004.04.011
* Callahan R and Egan SE. Notch signaling in mammary development and oncogenesis. J Mammary Gland Biol Neoplasia 9:145-63 (2004) doi:10.1023/B:JOMG.0000037159.63644.81
* Zweidler-McKay PA and Pear WS. Notch and T cell malignancy. Semin Cancer Biol 14:329-40 (2004) doi:10.1016/j.semcancer.2004.04.012
* Wu L and Griffin JD. Modulation of Notch signaling by mastermind-like (MAML) transcriptional co-activators and their involvement in tumorigenesis. Semin Cancer Biol 14:348-56 (2004) doi:10.1016/j.semcancer.2004.04.014
* Tsukumo S and Yasutomo K. Notch governing mature T cell differentiation. J Immunol 173:7109-13 (2004) doi:10.4049/jimmunol.173.12.7109
* Haltiwanger RS. Regulation of signal transduction pathways in development by glycosylation. Curr Opin Struct Biol 12:593-8 (2002) doi:10.1016/S0959-440X(02)00371-8
* Koo EH and Kopan R. Potential role of presenilin-regulated signaling pathways in sporadic neurodegeneration. Nat Med 10 Suppl:S26-33 (2004) doi:10.1038/nm1065
* Okano H et al. Musashi: a translational regulator of cell fate. J Cell Sci 115:1355-9 (2002)
* Haltiwanger RS and Stanley P. Modulation of receptor signaling by glycosylation: fringe is an O-fucose-beta1,3-N-acetylglucosaminyltransferase. Biochim Biophys Acta 1573:328-35 (2002) doi:10.1016/S0304-4165(02)00400-2
* Das G et al. The atypical cadherin Flamingo links Frizzled and Notch signaling in planar polarity establishment in the Drosophila eye. Dev Cell 2:655-66 (2002) doi:10.1016/S1534-5807(02)00147-8
* Cooper MT and Bray SJ. Frizzled regulation of Notch signalling polarizes cell fate in the Drosophila eye. Nature 397:526-30 (1999) doi:10.1038/17395
* Tanigaki K et al. Regulation of B cell development by Notch/RBP-J signaling. Semin Immunol 15:113-9 (2003) doi:10.1016/S1044-5323(03)00008-3
